Methane metabolism - Bradyrhizobium amphicarpaeae
KEGG pathway brq00680
Organism: Bradyrhizobium amphicarpaeae (Prokaryotes > Bacteria > Alphaproteobacteria > Bradyrhizobium)
Projected from a reference pathway through KEGG orthologs, so not all of it need apply to this organism.
Class: Metabolism > Energy metabolism

Serine biosynthesis, glycerate-3P => serine (module M00020, complete in this genome)
Step 1: 3-Phospho-D-glycerate => 3-Phosphonooxypyruvate. 3-Phospho-D-glycerate + NAD+ <=> 3-Phosphonooxypyruvate + NADH + H+ (R01513, EC 1.1.1.95). Catalysed by D-3-phosphoglycerate dehydrogenase / 2-oxoglutarate reductase: serA (CIT40_04500), CIT40_09070, CIT40_10440, CIT40_15550, CIT40_24585, CIT40_26600, serA (CIT40_29245).
Step 2: 3-Phosphonooxypyruvate => O-Phospho-L-serine. O-Phospho-L-serine + 2-Oxoglutarate <=> 3-Phosphonooxypyruvate + L-Glutamate (R04173, EC 2.6.1.52). Catalysed by phosphoserine aminotransferase: CIT40_04495.
Step 3: O-Phospho-L-serine => L-Serine. O-Phospho-L-serine + H2O <=> L-Serine + Orthophosphate (R00582, EC 3.1.3.3). Catalysed by phosphoserine phosphatase: serB (CIT40_24370).

Formaldehyde assimilation, serine pathway (module M00346, partly present)
Step 1: Glycine => L-Serine. 5,10-Methylenetetrahydrofolate + Glycine + H2O <=> Tetrahydrofolate + L-Serine (R00945, EC 2.1.2.1). Catalysed by glycine hydroxymethyltransferase: glyA (CIT40_17450).
Step 2: L-Serine => Hydroxypyruvate. L-Serine + Glyoxylate <=> Hydroxypyruvate + Glycine (R00588, EC 2.6.1.45). Catalysed by alanine-glyoxylate transaminase / serine-glyoxylate transaminase / serine-pyruvate transaminase: CIT40_00485, CIT40_22195.
Step 3: Hydroxypyruvate => D-Glycerate. Reaction R01388. No gene is listed for this step.
Step 4: D-Glycerate => 2-Phospho-D-glycerate. D-Glycerate + ATP <=> 2-Phospho-D-glycerate + ADP (R08572, EC 2.7.1.165). Catalysed by glycerate 2-kinase: CIT40_28110.
Step 5: 2-Phospho-D-glycerate <=> Phosphoenolpyruvate. 2-Phospho-D-glycerate <=> Phosphoenolpyruvate + H2O (R00658, EC 4.2.1.11). Catalysed by enolase 1/2/3: eno (CIT40_16445).
Step 6: Phosphoenolpyruvate => Oxaloacetate. Orthophosphate + Oxaloacetate <=> H2O + Phosphoenolpyruvate + CO2 (R00345, EC 4.1.1.31). Catalysed by phosphoenolpyruvate carboxylase: ppc (CIT40_09255).
Step 7: Oxaloacetate => (S)-Malate. (S)-Malate + NAD+ <=> Oxaloacetate + NADH + H+ (R00342, EC 1.1.1.37). Catalysed by malate dehydrogenase: mdh (CIT40_00130).
Step 8: (S)-Malate => L-Malyl-CoA. Reaction R01256. No gene is listed for this step.
Step 9: L-Malyl-CoA => Glyoxylate. L-Malyl-CoA <=> Acetyl-CoA + Glyoxylate (R00473, EC 4.1.3.24). Catalysed by malyl-CoA/(S)-citramalyl-CoA lyase: CIT40_04560.
Step 10: Glyoxylate => Glycine. Reaction R00588 (CIT40_00485, CIT40_22195), as in step 2 of module M00346.

Formaldehyde assimilation, xylulose monophosphate pathway (module M00344, partly present)
Step 1: Formaldehyde => Glycerone. Reaction R01440. No gene is listed for this step.
Step 2: Glycerone => Glycerone phosphate. Reaction R01011. No gene is listed for this step.
Step 3: Glycerone phosphate <=> D-Fructose 1,6-bisphosphate. D-Fructose 1,6-bisphosphate <=> Glycerone phosphate + D-Glyceraldehyde 3-phosphate (R01068, EC 4.1.2.13). Catalysed by fructose-bisphosphate aldolase, class I: CIT40_27470; fructose-bisphosphate aldolase, class II: fba (CIT40_07445), fba (CIT40_27465).
Step 4: D-Fructose 1,6-bisphosphate => D-Fructose 6-phosphate. D-Fructose 1,6-bisphosphate + H2O <=> D-Fructose 6-phosphate + Orthophosphate (R00762, EC 3.1.3.11). Catalysed by fructose-1,6-bisphosphatase I: CIT40_07430; fructose-1,6-bisphosphatase II / sedoheptulose-1,7-bisphosphatase: glpX (CIT40_14375).

Further reactions
- Acetate <=> Acetyl phosphate. ATP + Acetate <=> ADP + Acetyl phosphate (R00315, EC 2.7.2.1). Catalysed by acetate kinase: CIT40_07070.
- Acetate <=> Acetyl-CoA. ATP + Acetate + CoA <=> AMP + Diphosphate + Acetyl-CoA (R00235, EC 6.2.1.1). Catalysed by acetyl-CoA synthetase: CIT40_04665, CIT40_12475, acs (CIT40_32600).
- (2R)-3-Sulfolactate => 3-Sulfopyruvate. (2R)-3-Sulfolactate + NAD+ <=> 3-Sulfopyruvate + NADH + H+ (R07136, EC 1.1.1.37). Catalysed by malate dehydrogenase: mdh.
- Methanol => Formaldehyde. Methanol + 2 Ferricytochrome cL <=> Formaldehyde + 2 Ferrocytochrome cL + 2 H+ (R01146, EC 1.1.2.10). Catalysed by lanthanide-dependent methanol dehydrogenase: xoxF5 (CIT40_23240).
- L-Serine => 5,10-Methylenetetrahydromethanopterin. L-Serine + 5,6,7,8-Tetrahydromethanopterin <=> 5,10-Methylenetetrahydromethanopterin + Glycine + H2O (R09099, EC 2.1.2.1). Catalysed by glycine hydroxymethyltransferase: glyA.
- 2-Phospho-D-glycerate <=> 3-Phospho-D-glycerate (R01518, EC 5.4.2.11). Catalysed by 2,3-bisphosphoglycerate-dependent phosphoglycerate mutase: CIT40_32010.
- Formate => CO2. Formate + NAD+ <=> H+ + CO2 + NADH (R00519, EC 1.17.1.9). Catalysed by formate dehydrogenase major subunit: fdhF (CIT40_05845), fdhF (CIT40_10215), CIT40_24525; formate dehydrogenase iron-sulfur subunit: CIT40_10220, fdh3B (CIT40_24530); formate dehydrogenase subunit delta: CIT40_10205; formate dehydrogenase subunit gamma: CIT40_10225, CIT40_24535; formate dehydrogenase beta subunit: CIT40_05840.
- Formaldehyde <=> S-(Hydroxymethyl)glutathione. Glutathione + Formaldehyde <=> S-(Hydroxymethyl)glutathione (R06982, EC 4.4.1.22). Catalysed by S-(hydroxymethyl)glutathione synthase: gfa (CIT40_23255).
- S-(Hydroxymethyl)glutathione => S-Formylglutathione. S-(Hydroxymethyl)glutathione + NAD+ <=> S-Formylglutathione + NADH + H+ (R06983, EC 1.1.1.284). Catalysed by S-(hydroxymethyl)glutathione dehydrogenase / alcohol dehydrogenase: CIT40_23250, CIT40_28425, CIT40_29380.
- S-Formylglutathione => Formate. S-Formylglutathione + H2O <=> Formate + Glutathione (R00527, EC 3.1.2.12). Catalysed by S-formylglutathione hydrolase: fghA (CIT40_23105).

Modules complete in this genome
- Serine biosynthesis, glycerate-3P => serine (M00020)
